MapMan bin: Protein biosynthesis > ribosome biogenesis > small ribosomal subunit (SSU) > SSU proteome > component RPS12
Species: Cardamine hirsuta
Database: MapMan bin assignment (PLAZA 5.0)
Identifier: 17.1.3.1.13
Parent bin: Protein biosynthesis > ribosome biogenesis > small ribosomal subunit (SSU) > SSU proteome

Genes assigned to this bin (3):
- CARHR016440
- CARHR073680
- CARHR125860
